Amino acid metabolism > degradation > cysteine > sulfur dioxygenase
Setaria viridis, MapMan bin assignment (PLAZA 5.0)

Identifier: 4.2.6.2
Parent bin: Amino acid metabolism > degradation > cysteine

Genes assigned to this bin (1):
- LOC117859150 (persulfide dioxygenase ETHE1 homolog, mitochondrial)
